A KEGG organism pathway
Organism: Halomonas litopenaei (Prokaryotes > Bacteria > other Gammaproteobacteria > Halomonas)
The steps and any description are KEGG's general ones. This genome's genes are matched to them by orthology.
Only part of this genome's gene assignments is listed here.

[Genes]
- rplK (ACS8MR_19040): large subunit ribosomal protein L11 [K02867]
- rplN (ACS8MR_18935): large subunit ribosomal protein L14 [K02874]
- rplP (ACS8MR_18950): large subunit ribosomal protein L16 [K02878]
- rplR (ACS8MR_18905): large subunit ribosomal protein L18 [K02881]
- rplW (ACS8MR_18975): large subunit ribosomal protein L23 [K02892]
- rplX (ACS8MR_18930): large subunit ribosomal protein L24 [K02895]
- rpmB (ACS8MR_17700): large subunit ribosomal protein L28 [K02902]
- rplC (ACS8MR_18985): large subunit ribosomal protein L3 [K02906]
- rpmE (ACS8MR_17360): large subunit ribosomal protein L31 [K02909]
- rpmG (ACS8MR_17695): large subunit ribosomal protein L33 [K02913]
- rpmJ (ACS8MR_18880): large subunit ribosomal protein L36 [K02919]
- rplI (ACS8MR_03655): large subunit ribosomal protein L9 [K02939]
- rpsA (ACS8MR_09045): small subunit ribosomal protein S1 [K02945]
- rpsL (ACS8MR_19010): small subunit ribosomal protein S12 [K02950]
- rpsN (ACS8MR_18920): small subunit ribosomal protein S14 [K02954]
- rpsS (ACS8MR_18965): small subunit ribosomal protein S19 [K02965]
- rpsB (ACS8MR_17590): small subunit ribosomal protein S2 [K02967]
- rpsF (ACS8MR_03640): small subunit ribosomal protein S6 [K02990]
- rpsG (ACS8MR_19005): small subunit ribosomal protein S7 [K02992]
- rpsH (ACS8MR_18915): small subunit ribosomal protein S8 [K02994]
- rpsI (ACS8MR_07760): small subunit ribosomal protein S9 [K02996]

This pathway is Ribosome - Halomonas litopenaei.
KEGG pathway hlb03010
Class: Genetic Information Processing > Translation
